Organism: Echidnella lutea. Proteins placed by automatic annotation (unreviewed entries).

Member: alpha,alpha-trehalose-phosphate synthase (UDP-forming) (EC 2.4.1.15). Genes: SAMN05421640_2861 (A0A239KRW6)
  D-glucose 6-phosphate + UDP-alpha-D-glucose = alpha,alpha-trehalose 6-phosphate + UDP + H(+) [RHEA:18889]

Pathway: trehalose biosynthesis (glycan biosynthesis) in Echidnella lutea.
